Pathway: Amphetamine addiction - Delphinus delphis (saddleback dolphin)
KEGG pathway ddp05031
Organism: Delphinus delphis (saddleback dolphin) (Eukaryotes > Animals > Mammals > Artiodactyla)
The steps and any description are KEGG's general ones. This genome's genes are matched to them by orthology.
Class: Human Diseases > Substance dependence

Amphetamine is a psychostimulant drug that exerts persistent addictive effects. Most addictive drugs increase extracellular concentrations of dopamine (DA) in nucleus accumbens (NAc) and medial prefrontal cortex (mPFC), projection areas of mesocorticolimbic DA neurons and key components of the "brain reward circuit". Amphetamine achieves this elevation in extracellular levels of DA by promoting efflux from synaptic terminals. Acute administration of amphetamine induces phosphorylation of cAMP response element-binding protein (CREB) and expression of a number of immediate early genes (IEGs), such as c-fos. The IEGs is likely to initiate downstream molecular events, which may have important roles in the induction and maintenance of addictive states. Chronic exposure to amphetamine induces a unique transcription factor delta FosB, which plays an essential role in long-term adaptive changes in the brain.

## Interactions and regulation (reference wiring, genes placed by orthology)
* Dopamine activates DRD1.
* Amfetamine (INN) inhibits MAOA/MAOB.
* PRKCA/PRKCB/PRKCG activates SLC6A3.
* SLC6A3 binds STX1A.
* L-Glutamate activates GRIN1 group (GRIN1, GRIN2A, GRIN2B, GRIN2C, GRIN2D, GRIN3A, GRIN3B) and GRIA1 group (GRIA1, GRIA2, GRIA3, GRIA4).
* Calcium cation binds CALM3 group (CALM3, CALM1, CALML6, CALM2, 132418959 [CALM], 132419870 [CALM], 132431738 [CALM], 132440234 [CALM]).
* CALM3 group activates CAMK2A group (CAMK2A, CAMK2D, CAMK2B, CAMK2G, CAMK4).
* CAMK2A group activates CREB1 group (CREB1, ATF2, ATF4, CREB3L3, CREB3, CREB3L1, CREB3L2, CREB3L4, CREB5, ATF6B).
* CREB1 group induces expression of PDYN, ARC and FOS.
* Amfetamine (INN) activates TH.
* Amfetamine (INN) activates CAMK2D group (CAMK2A, CAMK2D, CAMK2B, CAMK2G).
* CAMK2D group activates SLC6A3.
* DRD1 activates GNAS/132438430 [GNAS].
* GNAS/132438430 [GNAS] activates ADCY5.
* ADCY5 activates 3',5'-Cyclic AMP.
* 3',5'-Cyclic AMP activates PRKACA/PRKACB.
* PRKACA/PRKACB activates GRIA1 group, GRIN1 group and CACNA1C/CACNA1D by phosphorylation.
* PPP1R1B inhibits PPP1CA/PPP1CB/PPP1CC.
* PPP1CA/PPP1CB/PPP1CC inhibits CREB1 group by dephosphorylation.
* CALM3 group activates PPP3CA group (PPP3CA, PPP3CC, PPP3CB, PPP3R2, PPP3R1).
* CREB1 group induces expression of FOSB.
* FOSB binds JUN, SIRT1 and HDAC1/HDAC2.
* FOSB represses expression of FOS.
* SIRT1 represses expression of FOS.
* HDAC1/HDAC2 represses expression of FOS.

## Genes
* MAOA (132417840): (RefSeq) amine oxidase [flavin-containing] A [K00274; EC 1.4.3.4]
* MAOB (132418861): (RefSeq) amine oxidase [flavin-containing] B [K00274; EC 1.4.3.4]
* TH (132429319): (RefSeq) tyrosine 3-monooxygenase [K00501; EC 1.14.16.2]
* DDC (132430847): (RefSeq) aromatic-L-amino-acid decarboxylase [K01593; EC 4.1.1.28, 4.1.1.105]
* CALM3 (132416799): (RefSeq) calmodulin-3 [K02183]
* 132418959: calmodulin-like [K02183]
* 132419870: calmodulin-like [K02183]
* CALM1 (132420053): (RefSeq) calmodulin-1 [K02183]
* 132431738: calmodulin-1-like [K02183]
* CALML6 (132434171): (RefSeq) calmodulin-like protein 6 [K02183]
* CALM2 (132434924): (RefSeq) calmodulin-2 [K02183]
* 132440234: calmodulin-1-like [K02183]
* PRKCA (132414178): (RefSeq) protein kinase C alpha type [K02677; EC 2.7.11.13]
* DRD1 (132421933): dopamine receptor D1 [K04144]
* PRKACA (132422814): (RefSeq) cAMP-dependent protein kinase catalytic subunit alpha [K04345; EC 2.7.11.11]
* PRKACB (132433502): (RefSeq) cAMP-dependent protein kinase catalytic subunit beta isoform X1 [K04345; EC 2.7.11.11]
* PPP3CA (132425767): (RefSeq) protein phosphatase 3 catalytic subunit alpha isoform X1 [K04348; EC 3.1.3.16]
* PPP3CC (132427543): (RefSeq) serine/threonine-protein phosphatase 2B catalytic subunit gamma isoform isoform X1 [K04348; EC 3.1.3.16]
* PPP3CB (132439924): (RefSeq) serine/threonine-protein phosphatase 2B catalytic subunit beta isoform isoform X1 [K04348; EC 3.1.3.16]
* ATF4 (132434094): cyclic AMP-dependent transcription factor ATF-4 [K04374]
* FOS (132420103): proto-oncogene protein c-fos [K04379]
* JUN (132432422): transcription factor AP-1 [K04448]
* ATF2 (132428542): cyclic AMP-dependent transcription factor ATF-2 [K04450]
* CAMK2A (132423150): (RefSeq) calcium/calmodulin-dependent protein kinase type II subunit alpha [K04515; EC 2.7.11.17]
* CAMK2D (132426126): (RefSeq) calcium/calmodulin-dependent protein kinase type II subunit delta isoform X1 [K04515; EC 2.7.11.17]
* CAMK2B (132430883): (RefSeq) calcium/calmodulin-dependent protein kinase type II subunit beta isoform X1 [K04515; EC 2.7.11.17]
* CAMK2G (132439917): (RefSeq) calcium/calmodulin-dependent protein kinase type II subunit gamma isoform X1 [K04515; EC 2.7.11.17]
* STX1A (132438235): syntaxin 1A [K04560]
* 132438430: guanine nucleotide-binding protein G(s) subunit alpha [K04632]
* GNAS (132438972): guanine nucleotide-binding protein G(s) subunit alpha [K04632]
* CACNA1C (132433397): voltage-dependent calcium channel L type alpha-1C [K04850]
* CACNA1D (132432384): voltage-dependent calcium channel L type alpha-1D [K04851]
* SLC6A3 (132422330): solute carrier family 6 (neurotransmitter transporter, dopamine) member 3 [K05036]
* GRIA1 (132423120): glutamate receptor 1 [K05197]
* GRIA2 (132425695): glutamate receptor 2 [K05198]
* GRIA3 (132418503): glutamate receptor 3 [K05199]
* GRIA4 (132429568): glutamate receptor 4 [K05200]
* GRIN1 (132426900): glutamate receptor ionotropic, NMDA 1 [K05208]
* GRIN2A (132438768): glutamate receptor ionotropic, NMDA 2A [K05209]
* GRIN2B (132434439): glutamate receptor ionotropic, NMDA 2B [K05210]
* GRIN2C (132415170): glutamate receptor ionotropic, NMDA 2C [K05211]
* GRIN2D (132416873): glutamate receptor ionotropic, NMDA 2D [K05212]
* GRIN3A (132426568): glutamate receptor ionotropic, NMDA 3A [K05213]
* GRIN3B (132422541): glutamate receptor ionotropic, NMDA 3B [K05214]
* CAMK4 (132423373): (RefSeq) calcium/calmodulin-dependent protein kinase type IV [K05869; EC 2.7.11.17]
* CREB1 (132428407): cyclic AMP-responsive element-binding protein 1 [K05870]
* HDAC1 (132429674): (RefSeq) histone deacetylase 1 isoform X1 [K06067; EC 3.5.1.98]
* HDAC2 (132436979): (RefSeq) histone deacetylase 2 [K06067; EC 3.5.1.98]
* PPP3R2 (132426827): serine/threonine-protein phosphatase 2B regulatory subunit [K06268]
* PPP3R1 (132434843): serine/threonine-protein phosphatase 2B regulatory subunit [K06268]
* PPP1CA (132430125): (RefSeq) serine/threonine-protein phosphatase PP1-alpha catalytic subunit [K06269; EC 3.1.3.16]
* PPP1CB (132435018): (RefSeq) serine/threonine-protein phosphatase PP1-beta catalytic subunit [K06269; EC 3.1.3.16]
* PPP1CC (132435879): (RefSeq) serine/threonine-protein phosphatase PP1-gamma catalytic subunit isoform X1 [K06269; EC 3.1.3.16]
* ADCY5 (132424748): (RefSeq) adenylate cyclase type 5 [K08045; EC 4.6.1.1]
* SLC18A1 (132426761): MFS transporter, DHA1 family, solute carrier family 18 (vesicular amine transporter), member A1/2 [K08155]
* SLC18A2 (132439584): MFS transporter, DHA1 family, solute carrier family 18 (vesicular amine transporter), member A1/2 [K08155]
* FOSB (132417274): protein FosB [K09029]
* CREB5 (132431099): cyclic AMP-responsive element-binding protein 5 [K09047]
* CREB3L3 (132422637): cyclic AMP-responsive element-binding protein 3 [K09048]
* CREB3 (132427258): cyclic AMP-responsive element-binding protein 3 [K09048]
* CREB3L1 (132429190): cyclic AMP-responsive element-binding protein 3 [K09048]
* CREB3L2 (132431229): cyclic AMP-responsive element-binding protein 3 [K09048]
* CREB3L4 (132437113): cyclic AMP-responsive element-binding protein 3 [K09048]
* ATF6B (132432597): cyclic AMP-dependent transcription factor ATF-6 beta [K09049]
* SIRT1 (132439983): (RefSeq) NAD-dependent protein deacetylase sirtuin-1 isoform X1 [K11411; EC 2.3.1.286]
* PPP1R1B (132414034): protein phosphatase 1 regulatory subunit 1B [K15494]
* PDYN (132438598): proenkephalin B (prodynorphin) [K15840]
* ARC (132440405): activity-regulated cytoskeleton-associated protein [K15867]
* PRKCB (132438084): (RefSeq) protein kinase C beta type isoform X1 [K19662; EC 2.7.11.13]
* PRKCG (132416660): (RefSeq) protein kinase C gamma type [K19663; EC 2.7.11.13]
